Histidine biosynthesis in Terricaulis silvestris 0127 4

Genome GCF_009792355.1 (Alphaproteobacteria); 9 of 11 orthologous groups present.

- PrsA, Phosphoribosylpyrophosphate synthetase (COG0462; EC 2.7.6.1): DSM104635_RS04900 (WP_158765132.1, 311 aa)
  D-ribose 5-phosphate + ATP = 5-phospho-alpha-D-ribose 1-diphosphate + AMP + H(+)
- HisG, ATP phosphoribosyltransferase (COG0040; EC 2.4.2.17): DSM104635_RS02185 (WP_158764626.1, 292 aa)
  1-(5-phospho-beta-D-ribosyl)-ATP + diphosphate = 5-phospho-alpha-D-ribose 1-diphosphate + ATP
- HisI2, Phosphoribosyl-ATP pyrophosphohydrolase (COG0140; EC 3.6.1.31): DSM104635_RS02210 (WP_158764631.1, 206 aa)
  1-(5-phospho-beta-D-ribosyl)-ATP + H2O = 1-(5-phospho-beta-D-ribosyl)-5'-AMP + diphosphate + H(+)
- HisI1, Phosphoribosyl-AMP cyclohydrolase (COG0139; EC 3.5.4.19): DSM104635_RS02210 (WP_158764631.1, 206 aa)
  1-(5-phospho-beta-D-ribosyl)-5'-AMP + H2O = 1-(5-phospho-beta-D-ribosyl)-5-[(5-phospho-beta-D-ribosylamino)methylideneamino]imidazole-4-carboxamide
- HisA, Phosphoribosylformimino-5-aminoimidazole carboxamide ribonucleotide (ProFAR) isomerase (COG0106; EC 5.3.1.16): DSM104635_RS02200 (WP_158764629.1, 240 aa)
  1-(5-phospho-beta-D-ribosyl)-5-[(5-phospho-beta-D-ribosylamino)methylideneamino]imidazole-4-carboxamide = 5-[(5-phospho-1-deoxy-D-ribulos-1-ylimino)methylamino]-1-(5-phospho-beta-D-ribosyl)imidazole-4-carboxamide
- HisF, Imidazole glycerol-phosphate, synthase subunit (COG0107; EC 4.3.2.10): DSM104635_RS02205 (WP_158764630.1, 255 aa)
  5-[(5-phospho-1-deoxy-D-ribulos-1-ylimino)methylamino]-1-(5-phospho-beta-D-ribosyl)imidazole-4-carboxamide + L-glutamine = D-erythro-1-(imidazol-4-yl)glycerol 3-phosphate + 5-amino-1-(5-phospho-beta-D-ribosyl)imidazole-4-carboxamide + L-glutamate + H(+)
- HisH, Imidazole glycerol-phosphate synthase, glutamine amidotransferase subunit (COG0118; EC 4.3.2.10): DSM104635_RS02195 (WP_158764628.1, 198 aa)
  5-[(5-phospho-1-deoxy-D-ribulos-1-ylimino)methylamino]-1-(5-phospho-beta-D-ribosyl)imidazole-4-carboxamide + L-glutamine = D-erythro-1-(imidazol-4-yl)glycerol 3-phosphate + 5-amino-1-(5-phospho-beta-D-ribosyl)imidazole-4-carboxamide + L-glutamate + H(+)
- HisB2, Imidazole glycerol-phosphate dehydratase (COG0131; EC 4.2.1.19): DSM104635_RS02190 (WP_158764627.1, 628 aa)
  D-erythro-1-(imidazol-4-yl)glycerol 3-phosphate = 3-(imidazol-4-yl)-2-oxopropyl phosphate + H2O
- HisD, Histidinol dehydrogenase (COG0141; EC 1.1.1.23): DSM104635_RS02190 (WP_158764627.1, 628 aa)
  L-histidinol + 2 NAD(+) + H2O = L-histidine + 2 NADH + 3 H(+)
Not found in this genome: HisB1/GmhB (COG0241), HIS2 (COG1387)
